Efferocytosis - Manis javanica (Malayan pangolin)
KEGG pathway mjv04148
Organism: Manis javanica (Malayan pangolin) (Eukaryotes > Animals > Mammals > Pholidota)
Genes are placed on KEGG's reference pathway by orthology. The organism may not use every step.
Class: Cellular Processes > Transport and catabolism

[Interactions and regulation (reference wiring, genes placed by orthology)]
- CASP3 activates XKR8 group (XKR8, XKR9, XKR7, XKR4, XKR6).
- CASP3 inhibits ATP8A1 group (ATP8A1, ATP8A2, ATP11C, ATP11B, ATP11A).
- XKR8 group binds BSG.
- XKR8 group changes state to Phosphatidylserine.
- Phosphatidylserine binds MFGE8, GAS6, PROS1, TIMD4/HAVCR2, AGER and STAB1/STAB2.
- MFGE8 binds ITGAV.
- ITGAV binds ITGB3/ITGB5.
- ITGB3/ITGB5 binds PTK2.
- PTK2 phosphorylates BCAR1.
- BCAR1 binds CRKL/CRK.
- CRKL/CRK activates DOCK1 by binding.
- DOCK1 activates RAC1.
- RAC1 activates ABCA1.
- GAS6 binds MERTK, AXL/118971635 [AXL] and TYRO3.
- MERTK indirectly activates MAPK3/MAPK1.
- MAPK3/MAPK1 indirectly induces expression of PTGS2 and ATP2A1/ATP2A3/ATP2A2.
- PTGS2 indirectly activates Prostaglandin E2.
- Prostaglandin E2 activates PTGER2/PTGER4.
- PTGER2/PTGER4 indirectly activates CREB1.
- CREB1 induces expression of TGFB1.
- ATP2A1/ATP2A3/ATP2A2 indirectly inhibits CAMK2A group (CAMK2A, CAMK2B, CAMK2G, CAMK2D).
- CAMK2A group phosphorylates MAPK12/MAPK13/MAPK14.
- MAPK12/MAPK13/MAPK14 phosphorylates MAPKAPK2.
- MAPKAPK2 changes state to ALOX5 (phosphorylation).
- AXL/118971635 [AXL] binds ELMO1.
- ELMO1 binds DOCK1.
- TYRO3 binds ELMO1.
- PROS1 binds MERTK and TYRO3.
- TIMD4/HAVCR2 activates RAC1.
- AGER binds RAC1.
- ATP8A1 group binds CDC50A.
- ATP8A1 group changes state to Phosphatidylserine.
- ATP binds P2RY2/P2RY6/P2RY12.
- UTP binds P2RY2/P2RY6/P2RY12.
- Sphingosine 1-phosphate binds S1PR1.
- S1PR1 activates NFATC2 group (NFATC2, NFATC1, NFATC3, NFATC4, 108410202 [NFATC4]).
- NFATC2 group induces expression of HIF1A/ARNT.
- CX3CL1 binds CX3CR1.
- CX3CR1 indirectly induces expression of MERTK.
- THBS1 binds CD36.
- CD36 indirectly activates MAP2K1/MAP2K2.
- MAP2K1/MAP2K2 phosphorylates MAPK3/MAPK1.
- ANO6 group (ANO6, ANO3, ANO4, ANO5, ANO9) changes state to Phosphatidylserine.
- CALR binds LRP1 and C1QB.
- C1QB binds LRP1 and SCARF1.
- CD47 binds SIRPA/108404321 [SIRPA_B1_G].
- SIRPA/108404321 [SIRPA_B1_G] activates PTPN6, 108405695 [PTPN11], SIGLEC10 and PECAM1.
- SIGLEC10 activates PTPN6 and 108405695 [PTPN11].
- PECAM1 activates PTPN6.
- PECAM1 binds PECAM1.
- EPOR activates JAK2.
- JAK2 phosphorylates MAPK3/MAPK1.
- MAPK3/MAPK1 activates CEBPB.
- CEBPB induces expression of PPARG.
- PPARG binds RXRA.
- PPARG induces expression of MERTK, GAS6, MFGE8 and CD36.
- ADAM17 group (ADAM17, ADAM10, ADAM9, 108406598 [ADAM17]) inhibits MERTK.
- MEGF10/MEGF11 binds C1QB.
- RAB5A group (RAB5A, RAB5B, RAB5C, 118972640 [RAB5C]) binds TGFBRAP1 group (TGFBRAP1, VPS11, VPS18, VPS33A).
- S-Adenosyl-L-methionine activates DNMT3A.
- DNMT3A indirectly inhibits DUSP5 group (DUSP5, DUSP4, DUSP8, DUSP7, DUSP16, DUSP2).
- DUSP5 group inhibits MAPK3/MAPK1.
- NAD+ activates SIRT1.
- SIRT1 activates PBX1.
- PBX1 induces expression of IL10.
- SLC66A1 changes state to L-Arginine.
- VPS11 group (VPS11, VPS18, VPS33A, VPS39, VPS41) binds RAB7A/RAB7B.
- LIPA activates NR1H3/NR1H2 and PPARD/PPARG.
- NR1H3/NR1H2 induces expression of ALOX15, ABCA1 and TGFB1.
- PLA2G15 activates PPARD/PPARG.

[Genes]
- CASP3 (108389793): caspase-3 [K02187; EC 3.4.22.56]
- CASP7 (108384433): caspase-7 isoform X1 [K04397; EC 3.4.22.60]
- PANX1 (108388021): pannexin-1 isoform X1 [K03443]
- P2RY2 (108388274): P2Y purinoceptor 2 isoform X1 [K04269]
- P2RY6 (108388273): P2Y purinoceptor 6 [K04272]
- P2RY12 (108387338): P2Y purinoceptor 12 isoform X1 [K04298]
- SPHK2 (108393157): sphingosine kinase 2 isoform X3 [K04718; EC 2.7.1.91]
- SPHK1 (108398675): sphingosine kinase 1 isoform X1 [K04718; EC 2.7.1.91]
- S1PR1 (108402215): sphingosine 1-phosphate receptor 1 [K04288]
- PLA2G6 (108392650): 85/88 kDa calcium-independent phospholipase A2 isoform X1 [K16343; EC 3.1.1.4]
- ABCA1 (108409431): phospholipid-transporting ATPase ABCA1 isoform X1 [K05641]
- GPR132 (108405745): probable G-protein coupled receptor 132 [K08426]
- ADAM17 (108398652): disintegrin and metalloproteinase domain-containing protein 17 isoform X1 [K06059; EC 3.4.24.86]
- 108406598: LOW QUALITY PROTEIN: disintegrin and metalloproteinase domain-containing protein 17-like [K06059; EC 3.4.24.86]
- ADAM10 (108393396): disintegrin and metalloproteinase domain-containing protein 10 isoform X1 [K06704; EC 3.4.24.81]
- CX3CL1 (108404851): fractalkine isoform X1 [K05508]
- CX3CR1 (108406917): CX3C chemokine receptor 1 isoform X5 [K04192]
- NFATC2 (108391749): nuclear factor of activated T-cells, cytoplasmic 2 isoform X1 [K17332]
- NFATC1 (108385943): nuclear factor of activated T-cells, cytoplasmic 1 isoform X2 [K04446]
- NFATC3 (108402601): nuclear factor of activated T-cells, cytoplasmic 3 isoform X1 [K17333]
- 108410202: nuclear factor of activated T-cells, cytoplasmic 4 [K17334]
- NFATC4 (118972277): nuclear factor of activated T-cells, cytoplasmic 4 [K17334]
- HIF1A (108404522): hypoxia-inducible factor 1-alpha [K08268]
- ARNT (108408262): aryl hydrocarbon receptor nuclear translocator isoform X1 [K09097]
- EPOR (108398989): erythropoietin receptor [K05079]
- JAK2 (108395333): tyrosine-protein kinase JAK2 [K04447; EC 2.7.10.2]
- MAPK3 (108398454): mitogen-activated protein kinase 3 [K04371; EC 2.7.11.24]
- MAPK1 (108400663): mitogen-activated protein kinase 1 isoform X1 [K04371; EC 2.7.11.24]
- CEBPB (108391993): CCAAT/enhancer-binding protein beta [K10048]
- PPARG (108394347): peroxisome proliferator-activated receptor gamma isoform X1 [K08530]
- RXRA (108399547): retinoic acid receptor RXR-alpha isoform X1 [K08524]
- MFGE8 (108402151): lactadherin isoform X1 [K17253]
- GAS6 (108399954): growth arrest-specific protein 6 isoform X1 [K05464]
- MERTK (108392264): tyrosine-protein kinase Mer isoform X1 [K05117; EC 2.7.10.1]
- CD36 (108407748): platelet glycoprotein 4 isoform X1 [K06259]
- THBS1 (108400147): thrombospondin-1 isoform X1 [K16857]
- MAP2K1 (108392139): dual specificity mitogen-activated protein kinase kinase 1 isoform X1 [K04368; EC 2.7.12.2]
- MAP2K2 (108385046): dual specificity mitogen-activated protein kinase kinase 2 isoform X3 [K04369; EC 2.7.12.2]
- PTGS2 (108406216): prostaglandin G/H synthase 2 [K11987; EC 1.14.99.1]
- PTGER2 (108396416): prostaglandin E2 receptor EP2 subtype isoform X1 [K04259]
- PTGER4 (108404752): prostaglandin E2 receptor EP4 subtype [K04261]
- DNMT3A (108391589): DNA (cytosine-5)-methyltransferase 3A isoform X1 [K17398; EC 2.1.1.37]
- CREB1 (108396160): cyclic AMP-responsive element-binding protein 1 isoform X1 [K05870]
- TGFB1 (108383720): transforming growth factor beta-1 proprotein isoform X1 [K13375]
- ATP2A1 (108385494): sarcoplasmic/endoplasmic reticulum calcium ATPase 1 isoform X1 [K05853; EC 7.2.2.10]
- ATP2A3 (108404162): sarcoplasmic/endoplasmic reticulum calcium ATPase 3 isoform X1 [K05853; EC 7.2.2.10]
- ATP2A2 (108400537): sarcoplasmic/endoplasmic reticulum calcium ATPase 2 [K05853; EC 7.2.2.10]
- CAMK2A (108385398): calcium/calmodulin-dependent protein kinase type II subunit alpha isoform X1 [K04515; EC 2.7.11.17]
- CAMK2B (108394027): calcium/calmodulin-dependent protein kinase type II subunit beta isoform X1 [K04515; EC 2.7.11.17]
- CAMK2G (108398760): calcium/calmodulin-dependent protein kinase type II subunit gamma isoform X1 [K04515; EC 2.7.11.17]
- CAMK2D (108400883): calcium/calmodulin-dependent protein kinase type II subunit delta isoform X1 [K04515; EC 2.7.11.17]
- MAPK12 (108395598): mitogen-activated protein kinase 12 isoform X9 [K04441; EC 2.7.11.24]
- MAPK13 (108394635): mitogen-activated protein kinase 13 isoform X1 [K04441; EC 2.7.11.24]
- MAPK14 (108394636): mitogen-activated protein kinase 14 isoform X1 [K04441; EC 2.7.11.24]
- MAPKAPK2 (108403019): MAP kinase-activated protein kinase 2 isoform X2 [K04443; EC 2.7.11.1]
- ALOX5 (108400689): polyunsaturated fatty acid 5-lipoxygenase isoform X1 [K00461; EC 1.13.11.34]
- ALOX15 (108386766): polyunsaturated fatty acid lipoxygenase ALOX15 [K00460; EC 1.13.11.33]
- DUSP5 (108407827): dual specificity protein phosphatase 5 [K04459; EC 3.1.3.16, 3.1.3.48]
- DUSP4 (108402505): dual specificity protein phosphatase 4 [K04459; EC 3.1.3.16, 3.1.3.48]
- DUSP8 (108405122): dual specificity protein phosphatase 8 [K04459; EC 3.1.3.16, 3.1.3.48]
- DUSP7 (108404435): dual specificity protein phosphatase 7 [K04459; EC 3.1.3.16, 3.1.3.48]
- DUSP16 (108402295): dual specificity protein phosphatase 16 [K04459; EC 3.1.3.16, 3.1.3.48]
- DUSP2 (108396791): dual specificity protein phosphatase 2 [K04459; EC 3.1.3.16, 3.1.3.48]
- ANO6 (108397336): anoctamin-6 isoform X1 [K19500]
- ANO3 (108401952): anoctamin-3 [K19498]
- ANO4 (108409086): anoctamin-4 [K19499]
- ANO5 (108386747): anoctamin-5 isoform X1 [K19480]
- ANO9 (108387190): anoctamin-9 isoform X1 [K19503]
- BSG (108391741): basigin [K06535]
- XKR8 (108390352): XK-related protein 8 [K26813]
- XKR9 (108394168): XK-related protein 9 isoform X1 [K26814]
- XKR7 (108397283): XK-related protein 7 [K26811]
- XKR4 (108386993): XK-related protein 4 [K26811]
- XKR6 (118966865): XK-related protein 6 [K26811]
- ATP8A1 (108389522): phospholipid-transporting ATPase IA isoform X1 [K14802; EC 7.6.2.1]
- ATP8A2 (108398088): phospholipid-transporting ATPase IB [K14802; EC 7.6.2.1]
- ATP11C (108402747): phospholipid-transporting ATPase IG [K26934; EC 7.6.2.1]
- ATP11B (108400432): probable phospholipid-transporting ATPase IF isoform X1 [K26934; EC 7.6.2.1]
- ATP11A (108409601): probable phospholipid-transporting ATPase IH isoform X1 [K26934; EC 7.6.2.1]
- CDC50A (108392254): cell cycle control protein 50A [K26935]
- PROS1 (108402421): vitamin K-dependent protein S [K03908]
- ITGAV (108396573): integrin alpha-V isoform X1 [K06487]
- ITGB3 (108401068): integrin beta-3 isoform X1 [K06493]
- ITGB5 (108410150): integrin beta-5 isoform X1 [K06588]
- AXL (108383765): tyrosine-protein kinase receptor UFO isoform X1 [K05115; EC 2.7.10.1]
- 118971635: tyrosine-protein kinase receptor UFO-like [K05115; EC 2.7.10.1]
- TYRO3 (108390078): tyrosine-protein kinase receptor TYRO3 isoform X1 [K05116; EC 2.7.10.1]
- TIMD4 (108404685): T-cell immunoglobulin and mucin domain-containing protein 4 [K26936]
- HAVCR2 (108386688): hepatitis A virus cellular receptor 2 [K20414]
- AGER (108393802): advanced glycosylation end product-specific receptor isoform X1 [K19722]
- STAB1 (108404432): stabilin-1 isoform X1 [K19020]
- STAB2 (108395218): stabilin-2 [K19013]
- PTK2 (108394624): focal adhesion kinase 1 isoform X1 [K05725; EC 2.7.10.2]
- BCAR1 (108396170): breast cancer anti-estrogen resistance protein 1 isoform X3 [K05726]
- CRKL (108408988): crk-like protein [K04438]
- CRK (108394533): adapter molecule crk isoform X1 [K04438]
- ELMO1 (108403664): engulfment and cell motility protein 1 isoform X1 [K12366]
- DOCK1 (108408449): dedicator of cytokinesis protein 1 isoform X1 [K13708]
- RAC1 (108407595): ras-related C3 botulinum toxin substrate 1 isoform X1 [K04392]
- ADAM9 (108403053): disintegrin and metalloproteinase domain-containing protein 9 [K06834; EC 3.4.24.-]
- CALR (108399673): calreticulin [K08057]
- C1QB (108407308): complement C1q subcomponent subunit B [K03987]
- LRP1 (108385816): prolow-density lipoprotein receptor-related protein 1 isoform X1 [K04550]
- MEGF10 (108397815): multiple epidermal growth factor-like domains protein 10 [K24068]
- MEGF11 (108404541): multiple epidermal growth factor-like domains protein 11 isoform X1 [K24068]
- SCARF1 (108394542): scavenger receptor class F member 1 isoform X2 [K24318]
- RAB17 (108398087): ras-related protein Rab-17 [K07909]
- RAB5A (108409860): ras-related protein Rab-5A [K07887]
- RAB5B (108389601): ras-related protein Rab-5B [K07888]
- RAB5C (108388342): ras-related protein Rab-5C [K07889]
- 118972640: ras-related protein Rab-5C [K07889]
- TGFBRAP1 (108407194): transforming growth factor-beta receptor-associated protein 1 isoform X1 [K20177]
- VPS11 (108390909): vacuolar protein sorting-associated protein 11 homolog [K20179]
- VPS18 (108392501): vacuolar protein sorting-associated protein 18 homolog isoform X1 [K20181]
- VPS33A (108390385): vacuolar protein sorting-associated protein 33A [K20182]
- RAB14 (108398369): ras-related protein Rab-14 [K07881]
- VPS39 (108402501): vam6/Vps39-like protein isoform X1 [K20183]
- VPS41 (108397772): vacuolar protein sorting-associated protein 41 homolog isoform X1 [K20184]
- RAB7A (108404246): ras-related protein Rab-7a [K07897; EC 3.6.5.2]
- RAB7B (108390198): ras-related protein Rab-7b isoform X4 [K07898]
- SLC66A1 (108383904): lysosomal amino acid transporter 1 homolog isoform X4 [K23678]
- ARG2 (108401161): arginase-2, mitochondrial isoform X1 [K01476; EC 3.5.3.1]
- ARG1 (108402088): arginase-1 [K01476; EC 3.5.3.1]
- ODC1 (108391560): ornithine decarboxylase [K01581; EC 4.1.1.17]
- CH25H (108392866): cholesterol 25-hydroxylase [K10223; EC 1.14.99.38]
- NR1H3 (108388644): oxysterols receptor LXR-alpha isoform X1 [K08536]
- NR1H2 (108397926): oxysterols receptor LXR-beta [K08535]
- CPT1A (108403489): carnitine O-palmitoyltransferase 1, liver isoform [K08765; EC 2.3.1.21]
- CPT1B (108407876): carnitine O-palmitoyltransferase 1, muscle isoform isoform X2 [K19523; EC 2.3.1.21]
- 118970269: carnitine O-palmitoyltransferase 1, muscle isoform isoform X1 [K19523; EC 2.3.1.21]
- CPT1C (108400334): carnitine O-palmitoyltransferase 1, brain isoform isoform X1 [K19524; EC 2.3.1.21]
- 108388550: cytochrome b-c1 complex subunit Rieske, mitochondrial [K00411; EC 7.1.1.8]
- UQCRFS1 (118966876): cytochrome b-c1 complex subunit Rieske, mitochondrial [K00411; EC 7.1.1.8]
- SIRT1 (108407546): NAD-dependent protein deacetylase sirtuin-1 isoform X2 [K11411; EC 2.3.1.286]
- PBX1 (108391167): pre-B-cell leukemia transcription factor 1 isoform X1 [K09355]
- IL10 (108403017): interleukin-10 isoform X1 [K05443]
- LIPA (108392864): lysosomal acid lipase/cholesteryl ester hydrolase isoform X1 [K01052; EC 3.1.1.13]
- PLA2G15 (108402603): lysosomal phospholipase A and acyltransferase [K06129; EC 3.1.1.5]
- PPARD (108402235): peroxisome proliferator-activated receptor delta isoform X2 [K04504]
- SLC2A1 (108406715): solute carrier family 2, facilitated glucose transporter member 1 [K07299]
- SLC16A1 (108401079): monocarboxylate transporter 1 [K08179]
- 108401080: monocarboxylate transporter 1-like isoform X1 [K08179]
- SGK1 (108394031): serine/threonine-protein kinase Sgk1 isoform X1 [K13302; EC 2.7.11.1]
- CD47 (108404543): leukocyte surface antigen CD47 isoform X1 [K06266]
- PECAM1 (108390221): platelet endothelial cell adhesion molecule isoform X1 [K06471]
- SIGLEC10 (108409929): sialic acid-binding Ig-like lectin 10 [K06749]
- 108404321: signal-regulatory protein beta-1-like [K06551]
- SIRPA (108389636): tyrosine-protein phosphatase non-receptor type substrate 1 isoform X1 [K06551]
- PTPN6 (108384835): tyrosine-protein phosphatase non-receptor type 6 isoform X3 [K05697; EC 3.1.3.48]
- 108405695: tyrosine-protein phosphatase non-receptor type 11-like isoform X1 [K07293; EC 3.1.3.48]

[Compounds on the reference map, across all species]
ATP; NAD+; S-Adenosyl-L-methionine; D-Glucose; L-Arginine; L-Methionine; UTP; L-Ornithine; Putrescine; Fatty acid; (S)-Lactate; Cholesterol; Prostaglandin E2; Cholesterol ester; Phosphatidylserine; 1-Acyl-sn-glycero-3-phosphocholine; Sphingosine 1-phosphate; Lipoxin A4; 25-Hydroxycholesterol; Cholest-5-ene-3beta,26-diol; Resolvin D1

[Related pathways]
- Glycolysis / Gluconeogenesis; Autophagy - animal; Phagosome
